Base excision repair - Streptomyces atratus
KEGG pathway sata03410
Organism: Streptomyces atratus (Prokaryotes > Bacteria > Actinomycetota > Streptomyces)
The steps and any description are KEGG's general ones. This genome's genes are matched to them by orthology.
Only part of this genome's gene assignments is listed here.
Class: Genetic Information Processing > Replication and repair

Base excision repair (BER) is the predominant DNA damage repair pathway for the processing of small base lesions, derived from oxidation and alkylation damages. BER is normally defined as DNA repair initiated by lesion-specific DNA glycosylases and completed by either of the two sub-pathways: short-patch BER where only one nucleotide is replaced and long-patch BER where 2-13 nucleotides are replaced. Each sub-pathway of BER relies on the formation of protein complexes that assemble at the site of the DNA lesion and facilitate repair in a coordinated fashion. This process of complex formation appears to provide an increase in specificity and efficiency to the BER pathway, thereby facilitating the maintenance of genome integrity by preventing the accumulation of highly toxic repair intermediates.

Genes:
- xth (C5746_17460): exodeoxyribonuclease III [K01142; EC 3.1.11.2]
- xth (C5746_33870): exodeoxyribonuclease III [K01142; EC 3.1.11.2]
- C5746_11575: endonuclease IV [K01151; EC 3.1.21.2]
- C5746_27225: DNA-3-methyladenine glycosylase I [K01246; EC 3.2.2.20]
- C5746_29190: DNA ligase (NAD(+)) LigA [K01972; EC 6.5.1.2]
- C5746_34595: DNA ligase (NAD(+)) LigA [K01972; EC 6.5.1.2]
- C5746_10885: DNA polymerase I [K02335; EC 2.7.7.7]
- C5746_18700: adenine glycosylase [K03575; EC 3.2.2.31]
- C5746_05790: uracil-DNA glycosylase [K03648; EC 3.2.2.27]
- C5746_07095: uracil-DNA glycosylase [K03648; EC 3.2.2.27]
- C5746_06760: G/U mismatch-specific DNA glycosylase [K03649; EC 3.2.2.28]
- C5746_09780: DNA-3-methyladenine glycosylase [K03652; EC 3.2.2.21]
- C5746_14160: DNA glycosylase [K05522; EC 3.2.2.-, 4.2.99.18]
- C5746_30590: DNA glycosylase [K05522; EC 3.2.2.-, 4.2.99.18]
- C5746_29735: DNA-formamidopyrimidine glycosylase [K10563; EC 3.2.2.23, 4.2.99.18]
- nth (C5746_19235): endonuclease III [K10773; EC 3.2.2.-, 4.2.99.18]
- C5746_33055: AraC family transcriptional regulator [K13529; EC 3.2.2.21]
- C5746_34245: DNA-3-methyladenine glycosylase [K13529; EC 3.2.2.21]
